A KEGG organism pathway
Organism: Poecilia latipinna (sailfin molly) (Eukaryotes > Animals > Fishes > other Teleostei)
Projected from a reference pathway through KEGG orthologs, so not all of it need apply to this organism.

Interactions and regulation (reference wiring, genes placed by orthology):
znf143b binds hcfc1a/106942551 [HCFC1].
znf143b is linked to thap11 (relation type not given).
hcfc1a/106942551 [HCFC1] induces expression of mmachc.
mmab activates Cob(II)alamin by binding.
Cobamide coenzyme activates mmut.
Cobamide coenzyme binds mmaa.
mmaa binds mmut.
tcn2 binds Cyanocobalamin/Methylcobalamin/Cobamide coenzyme.
tcn2 dissociates from Cyanocobalamin/Methylcobalamin/Cobamide coenzyme.
Hydroxocobalamin/Cyanocobalamin/Methylcobalamin activates mmachc by binding.
Cob(II)alamin binds mmadhca.
Cob(II)alamin activates mmadhca by binding.
mmadhca changes state to Cob(II)alamin.
[Methionine synthase]-cob(II)alamin activates mtrr by binding.

Genes:
mtr (106936480): methionine synthase [K00548; EC 2.1.1.13]
mtrr (106945836): methionine synthase reductase [K00597; EC 1.16.1.8]
mmab (106944554): cob(I)yrinic acid a,c-diamide adenosyltransferase, mitochondrial isoform X1 [K00798; EC 2.5.1.17]
mmut (106938018): methylmalonyl-CoA mutase, mitochondrial [K01847; EC 5.4.99.2]
abcd4 (106949075): ATP-binding cassette sub-family D member 4 isoform X1 [K05678; EC 7.6.2.8]
mmaa (106937009): GTPase [K07588; EC 3.6.5.-]
prdx1 (106954309): peroxiredoxin-1 [K13279; EC 1.11.1.24]
prdx2 (106963388): peroxiredoxin-2 [K13279; EC 1.11.1.24]
lmbrd1 (106934808): LMBR1 domain-containing protein 1 [K14617]
mmachc (106961240): methylmalonic aciduria and homocystinuria type C protein [K14618; EC 1.16.1.6, 2.5.1.151]
tcn2 (106959539): transcobalamin-2 [K14619]
106942551: host cell factor 1 [K14966]
hcfc1a (106964927): host cell factor 1 [K14966]
znf143b (106939070): zinc finger protein 143/76 [K20828]
thap11 (106948999): THAP domain-containing protein 11 [K23211]
mmadhca (106938662): cobalamin trafficking protein CblD [K26006]

Name of this pathway: Cobalamin transport and metabolism - Poecilia latipinna (sailfin molly)
KEGG pathway plai04980
Class: Organismal Systems > Digestive system
